UDP-N-acetyl-alpha-D-glucosamine biosynthesis in Nematostella vectensis

Class: Nucleotide-sugar biosynthesis. Proteins placed by automatic annotation (unreviewed entries).

Sub-pathway: N-acetyl-alpha-D-glucosamine 1-phosphate from alpha-D-glucosamine 6-phosphate (route I)
Step 1 of 2: glucosamine-phosphate N-acetyltransferase (EC 2.3.1.4). Genes: NEMVEDRAFT_v1g242429 (A7S2M4), NEMVEDRAFT_v1g107874 (A7S7U8)
  D-glucosamine 6-phosphate + acetyl-CoA = N-acetyl-D-glucosamine 6-phosphate + CoA + H(+) [RHEA:10292]
Step 2 of 2: phosphoacetylglucosamine mutase (EC 5.4.2.3). Genes: NEMVEDRAFT_v1g242391 (A7S2H7)
  N-acetyl-alpha-D-glucosamine 1-phosphate = N-acetyl-D-glucosamine 6-phosphate [RHEA:23804]

Not placed at a step:
Other members. Genes: NEMVEDRAFT_v1g156516 (A8DVJ5)
